Organism: Prevotella heparinolytica. Proteins placed by automatic annotation (unreviewed entries).

Sub-pathway: alpha-ribazole from 5,6-dimethylbenzimidazole
Step 1 of 2: nicotinate-nucleotide--dimethylbenzimidazole phosphoribosyltransferase (EC 2.4.2.21). Genes: cobT (EII33_08285, A0A3P2A4Z7)
  5,6-dimethylbenzimidazole + nicotinate beta-D-ribonucleotide = alpha-ribazole 5'-phosphate + nicotinate + H(+) [RHEA:11196]

Pathway: alpha-ribazole biosynthesis (nucleoside biosynthesis) in Prevotella heparinolytica.
